Pentose phosphate pathway - Desulfofustis limnaeus
KEGG pathway dlm00030
Organism: Desulfofustis limnaeus (Prokaryotes > Bacteria > Thermodesulfobacteriota > Desulfofustis)
Genes are placed on KEGG's reference pathway by orthology. The organism may not use every step.
Class: Metabolism > Carbohydrate metabolism

The pentose phosphate pathway is a process of glucose turnover that produces NADPH as reducing equivalents and pentoses as essential parts of nucleotides. There are two different phases in the pathway. One is irreversible oxidative phase in which glucose-6P is converted to ribulose-5P by oxidative decarboxylation, and NADPH is generated. The other is reversible non-oxidative phase in which phosphorylated sugars are interconverted to generate xylulose-5P, ribulose-5P, and ribose-5P. Phosphoribosyl pyrophosphate (PRPP) formed from ribose-5P is an activated compound used in the biosynthesis of histidine and purine/pyrimidine nucleotides. This pathway map also shows the Entner-Doudoroff pathway where 6-P-gluconate is dehydrated and then cleaved into pyruvate and glyceraldehyde-3P.

Pentose phosphate pathway, oxidative phase, glucose-6P => ribulose-5P (module M00006, complete in this genome):
1. beta-D-Glucose 6-phosphate => D-Glucono-1,5-lactone 6-phosphate. beta-D-Glucose 6-phosphate + NADP+ <=> D-Glucono-1,5-lactone 6-phosphate + NADPH + H+ (R02736, EC 1.1.1.363, 1.1.1.49). Catalysed by glucose-6-phosphate 1-dehydrogenase: zwf (DPPLL_06100). Alternatively: beta-D-Glucose 6-phosphate + NAD+ <=> D-Glucono-1,5-lactone 6-phosphate + NADH + H+ (R10907, EC 1.1.1.363). Catalysed by glucose-6-phosphate 1-dehydrogenase: zwf.
2. D-Glucono-1,5-lactone 6-phosphate => 6-Phospho-D-gluconate. D-Glucono-1,5-lactone 6-phosphate + H2O <=> 6-Phospho-D-gluconate (R02035, EC 3.1.1.31). Catalysed by 6-phosphogluconolactonase: pgl (DPPLL_06090).
3. 6-Phospho-D-gluconate => D-Ribulose 5-phosphate. 6-Phospho-D-gluconate + NADP+ <=> D-Ribulose 5-phosphate + CO2 + NADPH + H+ (R01528, EC 1.1.1.44). Catalysed by 6-phosphogluconate dehydrogenase: gnd (DPPLL_30250). Alternatively: 6-Phospho-D-gluconate + NAD+ <=> D-Ribulose 5-phosphate + CO2 + NADH + H+ (R10221, EC 1.1.1.343). Catalysed by 6-phosphogluconate dehydrogenase: gnd.

Pentose phosphate pathway (Pentose phosphate cycle) (module M00004, partly present):
1. beta-D-Glucose 6-phosphate => D-Glucono-1,5-lactone 6-phosphate. Reaction R02736 (zwf), as in step 1 of module M00006. Alternatively: Reaction R10907 (zwf), as in step 1 of module M00006.
2. D-Glucono-1,5-lactone 6-phosphate => 6-Phospho-D-gluconate. Reaction R02035 (pgl), as in step 2 of module M00006.
3. 6-Phospho-D-gluconate => D-Ribulose 5-phosphate. Reaction R01528 (gnd), as in step 3 of module M00006. Alternatively: Reaction R10221 (gnd), as in step 3 of module M00006.
4. D-Ribulose 5-phosphate <=> D-Xylulose 5-phosphate (R01529, EC 5.1.3.1). Catalysed by ribulose-phosphate 3-epimerase: rpe (DPPLL_01080).
5. From the product of step 3: D-Ribulose 5-phosphate <=> D-Ribose 5-phosphate. D-Ribose 5-phosphate <=> D-Ribulose 5-phosphate (R01056, EC 5.3.1.6). Catalysed by ribose 5-phosphate isomerase B: rpiB (DPPLL_10910).
6. D-Ribose 5-phosphate + D-Xylulose 5-phosphate <=> Sedoheptulose 7-phosphate + D-Glyceraldehyde 3-phosphate. Reaction R01641. No gene is listed for this step.
7. Sedoheptulose 7-phosphate + D-Glyceraldehyde 3-phosphate <=> D-Erythrose 4-phosphate + D-Fructose 6-phosphate (R08575, EC 2.2.1.2). Catalysed by transaldolase: tal (DPPLL_35420).
8. D-Erythrose 4-phosphate + D-Xylulose 5-phosphate <=> D-Fructose 6-phosphate + D-Glyceraldehyde 3-phosphate. Reaction R01067. No gene is listed for this step.
9. D-Fructose 6-phosphate <=> alpha-D-Glucose 6-phosphate. alpha-D-Glucose 6-phosphate <=> D-Fructose 6-phosphate (R13199, EC 5.3.1.9). Catalysed by glucose-6-phosphate isomerase: pgi (DPPLL_01090).
10. alpha-D-Glucose 6-phosphate <=> beta-D-Glucose 6-phosphate (R02739, EC 5.3.1.9). Catalysed by glucose-6-phosphate isomerase: pgi.

Formaldehyde assimilation, ribulose monophosphate pathway (module M00345, partly present):
1. D-Ribulose 5-phosphate + Formaldehyde <=> D-arabino-Hex-3-ulose 6-phosphate. Reaction R05338. No gene is listed for this step.
2. D-arabino-Hex-3-ulose 6-phosphate <=> D-Fructose 6-phosphate. Reaction R05339. No gene is listed for this step.
3. D-Fructose 6-phosphate => D-Fructose 1,6-bisphosphate. ATP + D-Fructose 6-phosphate <=> ADP + D-Fructose 1,6-bisphosphate (R00756, EC 2.7.1.11). Catalysed by ATP-dependent phosphofructokinase / diphosphate-dependent phosphofructokinase: DPPLL_20800, pfk-1 (DPPLL_24470).
4. D-Fructose 1,6-bisphosphate <=> D-Glyceraldehyde 3-phosphate. D-Fructose 1,6-bisphosphate <=> Glycerone phosphate + D-Glyceraldehyde 3-phosphate (R01068, EC 4.1.2.13). Catalysed by fructose-bisphosphate aldolase, class II: DPPLL_18860.

Further reactions:
- D-Ribose 5-phosphate <=> 5-Phospho-alpha-D-ribose 1-diphosphate. ATP + D-Ribose 5-phosphate <=> AMP + 5-Phospho-alpha-D-ribose 1-diphosphate (R01049, EC 2.7.6.1). Catalysed by ribose-phosphate pyrophosphokinase: prsA_1 (DPPLL_09950), prsA_2 (DPPLL_19010).
- D-Glyceraldehyde => D-Glycerate. D-Glyceraldehyde + H2O + Oxidized ferredoxin <=> D-Glycerate + H+ + Reduced ferredoxin (R08571, EC 1.2.7.5). Catalysed by aldehyde:ferredoxin oxidoreductase: DPPLL_00110, DPPLL_18020.
- D-Fructose 6-phosphate <=> D-Fructose 1,6-bisphosphate. Diphosphate + D-Fructose 6-phosphate <=> Orthophosphate + D-Fructose 1,6-bisphosphate (R00764, EC 2.7.1.90). Catalysed by ATP-dependent phosphofructokinase / diphosphate-dependent phosphofructokinase: DPPLL_20800, pfk-1.
- D-Fructose 1,6-bisphosphate => D-Fructose 6-phosphate. D-Fructose 1,6-bisphosphate + H2O <=> D-Fructose 6-phosphate + Orthophosphate (R00762, EC 3.1.3.11). Catalysed by fructose-1,6-bisphosphatase III: fbp (DPPLL_18720).
- alpha-D-Glucose 6-phosphate <=> beta-D-Fructose 6-phosphate (R02740, EC 5.3.1.9). Catalysed by glucose-6-phosphate isomerase: pgi.
- D-Glycerate => 2-Phospho-D-glycerate. D-Glycerate + ATP <=> 2-Phospho-D-glycerate + ADP (R08572, EC 2.7.1.165). Catalysed by glycerate 2-kinase: DPPLL_34000.
- alpha-D-Ribose 1-phosphate <=> D-Ribose 5-phosphate (R01057, EC 5.4.2.2). Catalysed by phosphomannomutase / phosphoglucomutase: xanA (DPPLL_28390).

Modules complete in this genome:
- PRPP biosynthesis, ribose-5P => PRPP (M00005)
- Pentose phosphate pathway, oxidative phase, glucose-6P => ribulose-5P (M00006)
